Solyc01g090790.2 targets
Solanum lycopersicum, PlantRegMap

Method: promoter motif matches that lie in conserved elements or pass the FunTFBS conservation filter

Targets with a functional binding site (FunTFBS) (12):
NCED2 Solyc03g007180.1 Solyc06g005360.2 Solyc06g036070.2 Solyc07g049390.1 Solyc08g079220.1 Solyc09g066250.1 Solyc09g082700.2 Solyc09g089910.1 Solyc10g078470.1 Solyc12g088720.1 Solyc12g099400.1

Targets with a motif in a conserved element (74):
Solyc08g075930.2, Solyc01g098940.2, AOS3, NAC1, Solyc02g063190.2, Solyc06g009830.2, Solyc08g061980.2, CKX4, Solyc04g073950.1, Solyc10g050960.1, Solyc02g094180.2, Solyc03g119520.2, Solyc06g054110.1, Solyc00g007160.1, Solyc10g007990.2, Solyc10g038190.1, Solyc03g007090.1, Solyc03g118010.2, Solyc12g006120.1, Solyc12g033070.1, Solyc01g096510.2, Solyc01g073710.2, Solyc02g080440.2, Solyc06g050560.2, Solyc10g084600.1,
Solyc04g050750.1, Solyc07g053450.2, Solyc09g090170.1, Solyc11g062040.1, Solyc01g108400.2, Solyc08g075310.2, Solyc10g086650.1, Solyc12g010520.1, Solyc01g073770.2, Solyc02g090900.2, Solyc02g079360.1, Solyc09g091370.2, Solyc04g009270.2, Solyc10g078240.1, Solyc03g118410.2, Solyc06g060930.1, Solyc02g085190.1, Solyc02g091010.1, Solyc04g009280.1, Solyc02g077590.1, Solyc03g115160.2, Solyc06g069440.2, Solyc02g086340.2, Solyc09g011430.1, Solyc03g115230.2,
TCP17, Solyc02g063200.1, Solyc06g069600.1, Solyc02g089250.2, Solyc00g280110.1, Solyc09g075210.2, Solyc12g088680.1, Solyc05g016380.2, MKK4, Solyc01g110380.2, Solyc04g012120.2, Solyc11g044640.1, Solyc00g110870.2, Solyc03g116440.1, Solyc01g110390.2, Solyc09g090930.2, Solyc07g053140.2, Solyc01g099690.2, Solyc02g093110.2, Solyc07g049670.2, Solyc08g065940.2, Solyc08g077490.1, Solyc05g006690.2, Solyc01g109700.2
